Organism: Brassica oleracea
Source: MapMan bin assignment (PLAZA 5.0)

Genes assigned to this bin (18):
BolC3t13370H, BolC6t38639H, BolC7t41327H, BolC7t43446H, BolC6t39642H, BolC1t03709H, BolC3t18341H, BolC1t00505H, BolC7t43967H, BolC4t24226H, BolC7t46257H, BolC3t20953H, BolC2t06400H, BolC4t26907H, BolC9t58951H, BolC3t18528H, BolC3t17876H, BolC7t46409H

MapMan bin: Protein modification > phosphorylation > TKL protein kinase superfamily > protein kinase (LRR-II)
Identifier: 18.4.1.2
Parent bin: Protein modification > phosphorylation > TKL protein kinase superfamily
